Riboflavin biosynthesis in Candidatus Acidiferrum panamense

Class: Cofactor biosynthesis. Proteins placed by automatic annotation (unreviewed entries).

Sub-pathway: 2-hydroxy-3-oxobutyl phosphate from D-ribulose 5-phosphate
Step 1 of 1: 3,4-dihydroxy-2-butanone-4-phosphate synthase (EC 4.1.99.12). Genes: ribB (HRJ53_10910, A0A7V8NQB2), HRJ53_11545 (A0A7V8SWU3)
  D-ribulose 5-phosphate = (2S)-2-hydroxy-3-oxobutyl phosphate + formate + H(+) [RHEA:18457]

Sub-pathway: 5-amino-6-(D-ribitylamino)uracil from GTP
Step 1 of 4: GTP cyclohydrolase II (EC 3.5.4.25). Genes: ribA (HRJ53_00760, A0A7V8SUU4)
  GTP + 4 H2O = 2,5-diamino-6-hydroxy-4-(5-phosphoribosylamino)-pyrimidine + formate + 2 phosphate + 3 H(+) [RHEA:23704]

Sub-pathway: riboflavin from 2-hydroxy-3-oxobutyl phosphate and 5-amino-6-(D-ribitylamino)uracil
Step 1 of 2: 6,7-dimethyl-8-ribityllumazine synthase (EC 2.5.1.78). Genes: ribH (HRJ53_04135, A0A7V8SVR2)
  (2S)-2-hydroxy-3-oxobutyl phosphate + 5-amino-6-(D-ribitylamino)uracil = 6,7-dimethyl-8-(1-D-ribityl)lumazine + phosphate + 2 H2O + H(+) [RHEA:26152]

Not placed at a step:
Other members. Genes: ribD (HRJ53_20700, A0A7V8NU39)
